MapMan bin: Chromatin organisation > DNA methylation > RNA-independent DNA methylation > DNA chromomethylase (CMT)
Species: Phyllostachys edulis
Database: MapMan bin assignment (PLAZA 5.0)
Identifier: 12.5.2.4
Parent bin: Chromatin organisation > DNA methylation > RNA-independent DNA methylation

Genes assigned to this bin (2):
- PH02Gene18765
- PH02Gene48894
